Phenylalanine metabolism in Photorhabdus thracensis
Subsystem of KBase model GCF_001010285.1, a genome-scale metabolic model of Photorhabdus thracensis. It holds 9 reactions and 12 genes.
The model file names no subsystems; reactions are grouped by the subsystem or pathway that their identifiers have in BiGG, VMH, KEGG or MetaCyc, so a group may be only a fragment of its pathway.

1. acetaldehyde:NAD+ oxidoreductase (CoA-acetylating) (rxn00171_c0), EC 1.2.1.10
   NAD + CoA + Acetaldehyde <-> NADH + Acetyl-CoA + H+  (cytosol)
   Genes: VY86_RS18955

2. trans-Cinnamate,NADH:oxygen oxidoreductase (2,3-hydroxylating) (rxn04598_c0), EC 1.14.12.19
   NADH + O2 + H+ + (E)-Cinnamate -> NAD + cis-3-(3-Carboxyethenyl)-3,5-cyclohexadiene-1,2-diol  (cytosol)
   Genes: VY86_RS20040 or VY86_RS20035

3. (2E)-3-(cis-5,6-dihydroxycyclohexa-1,3-dien-1-yl)prop-2-enoate:NAD+ oxidoreductase (rxn04600_c0), EC 1.3.1.87
   NAD + cis-3-(3-Carboxyethenyl)-3,5-cyclohexadiene-1,2-diol <-> NADH + H+ + 2,3-dihydroxicinnamic acid  (cytosol)
   Genes: VY86_RS20025

4. 3-phenylpropanoate,NADH:oxygen oxidoreductase (2,3-hydroxylating) (rxn04597_c0), EC 1.14.12.19
   NADH + O2 + H+ + Phenylpropanoate -> NAD + cis-3-(3-carboxyethyl)-3,5-cyclohexadiene-1,2-diol  (cytosol)
   Genes: VY86_RS20040 or VY86_RS20035 or (VY86_RS20030 and VY86_RS20015)

5. 3-(cis-5,6-dihydroxycyclohexa-1,3-dien-1-yl)propanoate:NAD+ oxidoreductase (rxn04599_c0), EC 1.3.1.87
   NAD + cis-3-(3-carboxyethyl)-3,5-cyclohexadiene-1,2-diol <-> NADH + H+ + 2,3-Dihydroxyphenylpropanoate  (cytosol)
   Genes: VY86_RS20025

6. (S)-3-hydroxyacyl-CoA:NAD+ oxidoreductase (rxn04750_c0), EC 1.1.1.157, 1.1.1.35
   NAD + 4 H+ + (3S)-3-Hydroxyadipyl-CoA <-> NADH + 3-Oxoadipyl-CoA  (cytosol)
   Genes: VY86_RS00545 and VY86_RS10980

7. Phenylacetaldehyde:NAD+ oxidoreductase (rxn01840_c0), EC 1.2.1.39, 1.2.1.5
   H2O + NAD + alpha-Tolualdehyde <-> NADH + H+ + PACT  (cytosol)
   Genes: VY86_RS05055

8. 2-oxopent-4-enoate hydratase (rxn01893_c0), EC 4.2.1.80
   H2O + Oxopent-4-enoate -> 4-Hydroxy-2-oxovalerate  (cytosol)
   Genes: VY86_RS20055

9. L-Phenylalanine:2-oxoglutarate aminotransferase (rxn00493_c0), EC 2.6.1.1, 2.6.1.5, 2.6.1.57
   2-Oxoglutarate + L-Phenylalanine <-> L-Glutamate + Phenylpyruvate  (cytosol)
   Genes: VY86_RS05470 or VY86_RS15510